Proteasome - Macaca thibetana thibetana (Pere David's macaque)
KEGG pathway mthb03050
Organism: Macaca thibetana thibetana (Pere David's macaque) (Eukaryotes > Animals > Mammals > Primates)
The steps and any description are KEGG's general ones. This genome's genes are matched to them by orthology.
Class: Genetic Information Processing > Folding, sorting and degradation

The proteasome is a protein-destroying apparatus involved in many essential cellular functions, such as regulation of cell cycle, cell differentiation, signal transduction pathways, antigen processing for appropriate immune responses, stress signaling, inflammatory responses, and apoptosis. It is capable of degrading a variety of cellular proteins in a rapid and timely fashion and most substrate proteins are modified by ubiquitin before their degradation by the proteasome. The proteasome is a large protein complex consisting of a proteolytic core called the 20S particle and ancillary factors that regulate its activity in various ways. The most common form is the 26S proteasome containing one 20S core particle and two 19S regulatory particles that enable the proteasome to degrade ubiquitinated proteins by an ATP-dependent mechanism. Another form is the immunoproteasome containing two 11S regulatory particles, PA28 alpha and PA28 beta, which are induced by interferon gamma under the conditions of intensified immune response. Other regulatory particles include PA28 gamma and PA200. Although PA28 gamma also belongs to a family of activators of the 20S proteasome, it is localized within the nucleus and forms a homoheptamer. PA28 gamma has been implicated in the regulation of cell cycle progression and apoptosis. PA200 has been identified as a large nuclear protein that stimulates proteasomal hydrolysis of peptides.

Genes:
  ADRM1 (126929075): 26S proteasome regulatory subunit N13 [K06691]
  PSMA7 (126929078): proteasome subunit alpha type-7 [K02731; EC 3.4.25.1]
  PSMA5 (126930104): proteasome subunit alpha type-5 isoform X1 [K02729; EC 3.4.25.1]
  PSMD9 (126930686): 26S proteasome regulatory subunit N4 [K06693]
  IFNG (126930989): interferon gamma [K04687]
  PSMD4 (126932170): 26S proteasome regulatory subunit N10 [K03029]
  PSMD1 (126932353): 26S proteasome regulatory subunit N2 [K03032]
  PSMB4 (126932440): proteasome subunit beta type-4 [K02736; EC 3.4.25.1]
  PSMD14 (126932948): 26S proteasome non-ATPase regulatory subunit 14 [K03030]
  PSME4 (126933704): proteasome activator subunit 4 [K06699]
  PSMD13 (126936318): 26S proteasome regulatory subunit N9 [K03039]
  PSMC3 (126936384): 26S proteasome regulatory subunit T5 [K03065]
  PSMA1 (126936605): proteasome subunit alpha type-1 [K02725; EC 3.4.25.1]
  PSMB7 (126937216): proteasome subunit beta type-7 [K02739; EC 3.4.25.1]
  PSMD12 (126938351): 26S proteasome regulatory subunit N5 [K03035]
  PSMD3 (126938459): 26S proteasome regulatory subunit N3 [K03033]
  PSME3 (126938544): proteasome activator subunit 3 (PA28 gamma) [K06698]
  PSMB3 (126938564): proteasome subunit beta type-3 isoform X1 [K02735; EC 3.4.25.1]
  PSMD11 (126938990): 26S proteasome regulatory subunit N6 [K03036]
  PSMC5 (126939552): 26S proteasome regulatory subunit T6 [K03066]
  PSMB6 (126939764): proteasome subunit beta type-6 [K02738; EC 3.4.25.1]
  POMP (126940770): proteasome maturation protein [K11599]
  PSMA8 (126940977): proteasome subunit alpha-type 8 isoform X1 [K02731; EC 3.4.25.1]
  PSMC4 (126942045): 26S proteasome regulatory subunit T3 [K03063]
  PSMD8 (126942058): 26S proteasome regulatory subunit N12 [K03031]
  PSMB10 (126944045): proteasome subunit beta type-10 [K02733; EC 3.4.25.1]
  PSMD7 (126944080): 26S proteasome regulatory subunit N8 [K03038]
  PSMD2 (126948430): 26S proteasome regulatory subunit N1 [K03028]
  PSMD6 (126948827): 26S proteasome regulatory subunit N7 [K03037]
  126949685: 26S proteasome regulatory subunit T2 [K03062]
  PSMC2 (126949873): 26S proteasome regulatory subunit T1 [K03061]
  SEM1 (126949968): 26S proteasome complex subunit SEM1 isoform X1 [K10881]
  126950077: LOW QUALITY PROTEIN: proteasome subunit alpha type-3-like [K02727; EC 3.4.25.1]
  PSMA2 (126950177): proteasome subunit alpha type-2 [K02726; EC 3.4.25.1]
  PSMB1 (126952482): proteasome subunit beta type-1 [K02732; EC 3.4.25.1]
  PSMB8 (126952704): proteasome subunit beta type-8 isoform X1 [K02740; EC 3.4.25.1]
  PSMB9 (126952797): proteasome subunit beta type-9 [K02741; EC 3.4.25.1]
  PSMB11 (126958256): 20S proteasome subunit beta 11 [K11598; EC 3.4.25.1]
  PSMB5 (126958306): proteasome subunit beta type-5 [K02737; EC 3.4.25.1]
  PSMC6 (126958521): 26S proteasome regulatory subunit T4 [K03064]
  PSME1 (126958821): proteasome activator subunit 1 (PA28 alpha) [K06696]
  PSME2 (126958827): proteasome activator subunit 2 (PA28 beta) [K06697]
  PSMA6 (126959174): proteasome subunit alpha type-6 isoform X1 [K02730; EC 3.4.25.1]
  126959288: proteasome subunit beta type-3-like [K02735; EC 3.4.25.1]
  PSMC1 (126959662): 26S proteasome regulatory subunit T2 [K03062]
  PSMA3 (126959922): proteasome subunit alpha type-3 isoform X1 [K02727; EC 3.4.25.1]
  PSMA4 (126960062): proteasome subunit alpha type-4 [K02728; EC 3.4.25.1]
  PSMB2 (126960876): proteasome subunit beta type-2 [K02734; EC 3.4.25.1]
  PSMF1 (126964270): proteasome inhibitor subunit 1 (PI31) [K06700]

Related pathways:
  Ubiquitin mediated proteolysis
